Organism: Hyphomonas jannaschiana VP2. Proteins placed by automatic annotation (unreviewed entries).

Member: dTDP-4-dehydrorhamnose 3,5-epimerase (EC 5.1.3.13). Genes: HJA_08187 (A0A059FFE0)
  dTDP-4-dehydro-6-deoxy-alpha-D-glucose = dTDP-4-dehydro-beta-L-rhamnose [RHEA:16969]
Member: dTDP-4-dehydrorhamnose reductase (EC 1.1.1.133). Genes: HJA_08262 (A0A059FFF5)
  dTDP-beta-L-rhamnose + NADP(+) = dTDP-4-dehydro-beta-L-rhamnose + NADPH + H(+) [RHEA:21796]

Pathway: dTDP-L-rhamnose biosynthesis (carbohydrate biosynthesis) in Hyphomonas jannaschiana VP2.
